Lipoic acid metabolism - Mycobacterium tuberculosis H37Rv
KEGG pathway mtu00785
Organism: Mycobacterium tuberculosis H37Rv (Prokaryotes > Bacteria > Actinomycetota > Mycobacterium)
Projected from a reference pathway through KEGG orthologs, so not all of it need apply to this organism.
Class: Metabolism > Metabolism of cofactors and vitamins

Pyruvate oxidation, pyruvate => acetyl-CoA (module M00307, complete in this genome)
1. Pyruvate + Thiamin diphosphate => 2-(alpha-Hydroxyethyl)thiamine diphosphate. Pyruvate + Thiamin diphosphate <=> 2-(alpha-Hydroxyethyl)thiamine diphosphate + CO2 (R00014, EC 1.2.4.1). Catalysed by pyruvate dehydrogenase E1 component: aceE (Rv2241).
2. 2-(alpha-Hydroxyethyl)thiamine diphosphate + Enzyme N6-(lipoyl)lysine <=> [Dihydrolipoyllysine-residue acetyltransferase] S-acetyldihydrolipoyllysine + Thiamin diphosphate (R03270, EC 1.2.4.1). Catalysed by pyruvate dehydrogenase E1 component: aceE.
3. [Dihydrolipoyllysine-residue acetyltransferase] S-acetyldihydrolipoyllysine => Acetyl-CoA + Enzyme N6-(dihydrolipoyl)lysine. Acetyl-CoA + Enzyme N6-(dihydrolipoyl)lysine <=> CoA + [Dihydrolipoyllysine-residue acetyltransferase] S-acetyldihydrolipoyllysine (R02569, EC 2.3.1.12). Catalysed by pyruvate dehydrogenase E2 component (dihydrolipoyllysine-residue acetyltransferase): dlaT (Rv2215).
- Alternative to steps 1-3: Pyruvate => Acetyl-CoA. Pyruvate + CoA + NAD+ <=> Acetyl-CoA + CO2 + NADH + H+ (R00209, EC 1.2.1.104). Catalysed by pyruvate dehydrogenase E1 component: aceE; dihydrolipoyl dehydrogenase: lpdC (Rv0462); pyruvate dehydrogenase E2 component (dihydrolipoyllysine-residue acetyltransferase): dlaT.
4. Enzyme N6-(dihydrolipoyl)lysine <=> Enzyme N6-(lipoyl)lysine. Enzyme N6-(dihydrolipoyl)lysine + NAD+ <=> Enzyme N6-(lipoyl)lysine + NADH + H+ (R07618, EC 1.8.1.4). Catalysed by dihydrolipoyl dehydrogenase: lpdC.

Lipoic acid biosynthesis, plants and bacteria, octanoyl-ACP => dihydrolipoyl-E2/H (module M00881, complete in this genome)
1. Octanoyl-[acp] => [Lipoyl-carrier protein E2]-N6-octanoyl-L-lysine. Octanoyl-[acp] + Lipoyl-carrier protein E2 <=> [Lipoyl-carrier protein E2]-N6-octanoyl-L-lysine + Acyl-carrier protein (R12427, EC 2.3.1.181). Catalysed by lipoyl(octanoyl) transferase: lipB (Rv2217).
2. [Lipoyl-carrier protein E2]-N6-octanoyl-L-lysine => Enzyme N6-(dihydrolipoyl)lysine. [Lipoyl-carrier protein E2]-N6-octanoyl-L-lysine + [Fe-S] cluster scaffold protein carrying a [4Fe-4S]2+ cluster + 2 S-Adenosyl-L-methionine + 2 Reduced [2Fe-2S] ferredoxin + 8 H+ <=> Enzyme N6-(dihydrolipoyl)lysine + [Fe-S] cluster scaffold protein + 2 Hydrogen sulfide + 4 Fe2+ + 2 L-Methionine + 2 5'-Deoxyadenosine + 2 Oxidized [2Fe-2S] ferredoxin (R12423, EC 2.8.1.8). Catalysed by lipoyl synthase: lipA (Rv2218).
3. From the substrate of step 1: Octanoyl-[acp] => [Glycine cleavage system H]-N6-octanoyl-L-lysine. Octanoyl-[acp] + Glycine cleavage system H <=> [Glycine cleavage system H]-N6-octanoyl-L-lysine + Acyl-carrier protein (R12428, EC 2.3.1.181). Catalysed by lipoyl(octanoyl) transferase: lipB.
4. [Glycine cleavage system H]-N6-octanoyl-L-lysine => Dihydrolipoylprotein. [Glycine cleavage system H]-N6-octanoyl-L-lysine + [Fe-S] cluster scaffold protein carrying a [4Fe-4S]2+ cluster + 2 S-Adenosyl-L-methionine + 2 Reduced [2Fe-2S] ferredoxin + 8 H+ <=> Dihydrolipoylprotein + [Fe-S] cluster scaffold protein + 2 Hydrogen sulfide + 4 Fe2+ + 2 L-Methionine + 2 5'-Deoxyadenosine + 2 Oxidized [2Fe-2S] ferredoxin (R12424, EC 2.8.1.8). Catalysed by lipoyl synthase: lipA.

Glycine cleavage system (module M00621, complete in this genome)
1. Glycine + Lipoylprotein <=> [Protein]-S8-aminomethyldihydrolipoyllysine + CO2 (R03425, EC 1.4.4.2). Catalysed by glycine cleavage system P protein (glycine dehydrogenase): gcvB (Rv1832).
2. [Protein]-S8-aminomethyldihydrolipoyllysine + Tetrahydrofolate <=> Dihydrolipoylprotein + 5,10-Methylenetetrahydrofolate + Ammonia (R04125, EC 2.1.2.10). Catalysed by glycine cleavage system T protein (aminomethyltransferase): gcvT (Rv2211c).
3. Dihydrolipoylprotein <=> Lipoylprotein. Dihydrolipoylprotein + NAD+ <=> Lipoylprotein + NADH + H+ (R03815, EC 1.8.1.4). Catalysed by dihydrolipoyl dehydrogenase: lpdC.
4. From the substrate of step 2: Glycine + Tetrahydrofolate => Ammonia + 5,10-Methylenetetrahydrofolate. Glycine + Tetrahydrofolate + NAD+ <=> 5,10-Methylenetetrahydrofolate + Ammonia + CO2 + NADH + H+ (R01221, EC 1.4.1.27). Catalysed by glycine cleavage system P protein (glycine dehydrogenase): gcvB; dihydrolipoyl dehydrogenase: lpdC; glycine cleavage system T protein (aminomethyltransferase): gcvT; glycine cleavage system H protein: gcvH (Rv1826).

Further reactions
- Links Enzyme N6-(dihydrolipoyl)lysine + 2-Methylpropanoyl-CoA and [Dihydrolipoyllysine-residue (2-methylpropanoyl)transferase] S-(2-methylpropanoyl)dihydrolipoyllysine. 2-Methylpropanoyl-CoA + Enzyme N6-(dihydrolipoyl)lysine <=> CoA + [Dihydrolipoyllysine-residue (2-methylpropanoyl)transferase] S-(2-methylpropanoyl)dihydrolipoyllysine (R02662, EC 2.3.1.168). Catalysed by 2-oxoisovalerate dehydrogenase E2 component (dihydrolipoyl transacylase): bkdC (Rv2495c).
- Links Enzyme N6-(dihydrolipoyl)lysine + (S)-2-Methylbutanoyl-CoA and [Dihydrolipoyllysine-residue (2-methylpropanoyl)transferase] S-(2-methylbutanoyl)dihydrolipoyllysine. (S)-2-Methylbutanoyl-CoA + Enzyme N6-(dihydrolipoyl)lysine <=> CoA + [Dihydrolipoyllysine-residue (2-methylpropanoyl)transferase] S-(2-methylbutanoyl)dihydrolipoyllysine (R03174, EC 2.3.1.168). Catalysed by 2-oxoisovalerate dehydrogenase E2 component (dihydrolipoyl transacylase): bkdC.
- Links Enzyme N6-(dihydrolipoyl)lysine + 3-Methylbutanoyl-CoA and [Dihydrolipoyllysine-residue (2-methylpropanoyl)transferase] S-(3-methylbutanoyl)dihydrolipoyllysine. 3-Methylbutanoyl-CoA + Enzyme N6-(dihydrolipoyl)lysine <=> CoA + [Dihydrolipoyllysine-residue (2-methylpropanoyl)transferase] S-(3-methylbutanoyl)dihydrolipoyllysine (R04097, EC 2.3.1.168). Catalysed by 2-oxoisovalerate dehydrogenase E2 component (dihydrolipoyl transacylase): bkdC.
- 2-Oxoglutarate + Thiamin diphosphate => 3-Carboxy-1-hydroxypropyl-ThPP. 2-Oxoglutarate + Thiamin diphosphate <=> 3-Carboxy-1-hydroxypropyl-ThPP + CO2 (R00621, EC 1.2.4.2). Catalysed by multifunctional 2-oxoglutarate metabolism enzyme: Rv1248c.
- 3-Carboxy-1-hydroxypropyl-ThPP + Enzyme N6-(lipoyl)lysine <=> [Dihydrolipoyllysine-residue succinyltransferase] S-succinyldihydrolipoyllysine + Thiamin diphosphate (R03316, EC 1.2.4.2). Catalysed by multifunctional 2-oxoglutarate metabolism enzyme: Rv1248c.
- Links Thiamin diphosphate + 3-Methyl-2-oxobutanoic acid and 2-Methyl-1-hydroxypropyl-ThPP. 3-Methyl-2-oxobutanoic acid + Thiamin diphosphate <=> 2-Methyl-1-hydroxypropyl-ThPP + CO2 (R07599, EC 1.2.4.4). Catalysed by 2-oxoisovalerate dehydrogenase E1 component subunit alpha: bkdA (Rv2497c); 2-oxoisovalerate dehydrogenase E1 component subunit beta: bkdB (Rv2496c).
- Links 2-Methyl-1-hydroxypropyl-ThPP + Enzyme N6-(lipoyl)lysine and Thiamin diphosphate + [Dihydrolipoyllysine-residue (2-methylpropanoyl)transferase] S-(2-methylpropanoyl)dihydrolipoyllysine. 2-Methyl-1-hydroxypropyl-ThPP + Enzyme N6-(lipoyl)lysine <=> [Dihydrolipoyllysine-residue (2-methylpropanoyl)transferase] S-(2-methylpropanoyl)dihydrolipoyllysine + Thiamin diphosphate (R07600, EC 1.2.4.4). Catalysed by 2-oxoisovalerate dehydrogenase E1 component subunit alpha: bkdA; 2-oxoisovalerate dehydrogenase E1 component subunit beta: bkdB.
- Links Thiamin diphosphate + 4-Methyl-2-oxopentanoate and 3-Methyl-1-hydroxybutyl-ThPP. 4-Methyl-2-oxopentanoate + Thiamin diphosphate <=> 3-Methyl-1-hydroxybutyl-ThPP + CO2 (R07601, EC 1.2.4.4). Catalysed by 2-oxoisovalerate dehydrogenase E1 component subunit alpha: bkdA; 2-oxoisovalerate dehydrogenase E1 component subunit beta: bkdB.
- Links 3-Methyl-1-hydroxybutyl-ThPP + Enzyme N6-(lipoyl)lysine and Thiamin diphosphate + [Dihydrolipoyllysine-residue (2-methylpropanoyl)transferase] S-(3-methylbutanoyl)dihydrolipoyllysine. 3-Methyl-1-hydroxybutyl-ThPP + Enzyme N6-(lipoyl)lysine <=> [Dihydrolipoyllysine-residue (2-methylpropanoyl)transferase] S-(3-methylbutanoyl)dihydrolipoyllysine + Thiamin diphosphate (R07602, EC 1.2.4.4). Catalysed by 2-oxoisovalerate dehydrogenase E1 component subunit alpha: bkdA; 2-oxoisovalerate dehydrogenase E1 component subunit beta: bkdB.
- Links Thiamin diphosphate + (S)-3-Methyl-2-oxopentanoic acid and 2-Methyl-1-hydroxybutyl-ThPP. (S)-3-Methyl-2-oxopentanoic acid + Thiamin diphosphate <=> 2-Methyl-1-hydroxybutyl-ThPP + CO2 (R07603, EC 1.2.4.4). Catalysed by 2-oxoisovalerate dehydrogenase E1 component subunit alpha: bkdA; 2-oxoisovalerate dehydrogenase E1 component subunit beta: bkdB.
- Links 2-Methyl-1-hydroxybutyl-ThPP + Enzyme N6-(lipoyl)lysine and Thiamin diphosphate + [Dihydrolipoyllysine-residue (2-methylpropanoyl)transferase] S-(2-methylbutanoyl)dihydrolipoyllysine. 2-Methyl-1-hydroxybutyl-ThPP + Enzyme N6-(lipoyl)lysine <=> [Dihydrolipoyllysine-residue (2-methylpropanoyl)transferase] S-(2-methylbutanoyl)dihydrolipoyllysine + Thiamin diphosphate (R07604, EC 1.2.4.4). Catalysed by 2-oxoisovalerate dehydrogenase E1 component subunit alpha: bkdA; 2-oxoisovalerate dehydrogenase E1 component subunit beta: bkdB.
- [Dihydrolipoyllysine-residue succinyltransferase] S-succinyldihydrolipoyllysine => Succinyl-CoA + Enzyme N6-(dihydrolipoyl)lysine. Succinyl-CoA + Enzyme N6-(dihydrolipoyl)lysine <=> CoA + [Dihydrolipoyllysine-residue succinyltransferase] S-succinyldihydrolipoyllysine (R02570, EC 2.3.1.61). Catalysed by multifunctional 2-oxoglutarate metabolism enzyme: Rv1248c.

Modules complete in this genome
- Glycine cleavage system (M00621)
- Pyruvate oxidation, pyruvate => acetyl-CoA (M00307)
- Lipoic acid biosynthesis, plants and bacteria, octanoyl-ACP => dihydrolipoyl-E2/H (M00881)
